Organism: Manihot esculenta
Source: MapMan bin assignment (MapMan store resource 540)

Genes assigned to this bin (2):
- LOC110622775 (trafficking protein particle complex subunit 4)
- LOC110620530 (trafficking protein particle complex subunit 4)

MapMan bin: Vesicle trafficking > anterograde trafficking > vesicle tethering > TRAPP-I tethering complex > component TRAPPC4/TRS23
Identifier: 22.1.3.1.4
Parent bin: Vesicle trafficking > anterograde trafficking > vesicle tethering > TRAPP-I tethering complex
